# 4 > 2 > 2 > 8 > 3

Organism: Solanum tuberosum
Source: MapMan bin assignment (Mercator4 v7, UniTato)

4 > 2 > 2 > 8 > 3 > 1 (3):
Soltu.DM.03G005810 Soltu.DM.06G016290 Soltu.DM.07G023080

4 > 2 > 2 > 8 > 3 > 2 (4):
Soltu.DM.12G019800, Soltu.DM.12G019790, Soltu.DM.11G003850, Soltu.DM.12G019780

Identifier: 4.2.2.8.3
Parent bin: Amino acid metabolism > aspartate group amino acid biosynthesis > aspartate-derived amino acids > isoleucine biosynthesis
Child terms with annotated genes: 4 > 2 > 2 > 8 > 3 > 1 (3); 4 > 2 > 2 > 8 > 3 > 2 (4)
